Thiamine diphosphate biosynthesis in Rhodanobacter spathiphylli B39

Class: Cofactor biosynthesis. Proteins placed by automatic annotation (unreviewed entries).

Sub-pathway: thiamine phosphate from 4-amino-2-methyl-5-diphosphomethylpyrimidine and 4-methyl-5-(2-phosphoethyl)-thiazole
Step 1 of 1: thiamine phosphate synthase (EC 2.5.1.3). Genes: thiE (UU7_10620, I4VZU5)
  4-methyl-5-(2-phosphooxyethyl)-thiazole + 4-amino-2-methyl-5-(diphosphooxymethyl)pyrimidine + H(+) = thiamine phosphate + diphosphate [RHEA:22328]
  2-(2-carboxy-4-methylthiazol-5-yl)ethyl phosphate + 4-amino-2-methyl-5-(diphosphooxymethyl)pyrimidine + 2 H(+) = thiamine phosphate + CO2 + diphosphate [RHEA:47848]
  2-[(2R,5Z)-2-carboxy-4-methylthiazol-5(2H)-ylidene]ethyl phosphate + 4-amino-2-methyl-5-(diphosphooxymethyl)pyrimidine + 2 H(+) = thiamine phosphate + CO2 + diphosphate [RHEA:47844]
Step 1 of 1: thiamine phosphate synthase (EC 2.5.1.3). Genes: thiE (UU7_06438, I4W384)
  2-(2-carboxy-4-methylthiazol-5-yl)ethyl phosphate + 4-amino-2-methyl-5-(diphosphooxymethyl)pyrimidine + 2 H(+) = thiamine phosphate + CO2 + diphosphate [RHEA:47848]
  4-methyl-5-(2-phosphooxyethyl)-thiazole + 4-amino-2-methyl-5-(diphosphooxymethyl)pyrimidine + H(+) = thiamine phosphate + diphosphate [RHEA:22328]
  2-[(2R,5Z)-2-carboxy-4-methylthiazol-5(2H)-ylidene]ethyl phosphate + 4-amino-2-methyl-5-(diphosphooxymethyl)pyrimidine + 2 H(+) = thiamine phosphate + CO2 + diphosphate [RHEA:47844]

Sub-pathway: thiamine diphosphate from thiamine phosphate
Step 1 of 1: thiamine-phosphate kinase (EC 2.7.4.16). Genes: thiL (UU7_16000, I4VSH3)
  thiamine phosphate + ATP = thiamine diphosphate + ADP [RHEA:15913]

Not placed at a step:
Member: phosphomethylpyrimidine synthase (EC 4.1.99.17). Genes: thiC (UU7_10600, I4VZU1)
  5-amino-1-(5-phospho-beta-D-ribosyl)imidazole + S-adenosyl-L-methionine = 4-amino-2-methyl-5-(phosphooxymethyl)pyrimidine + CO + 5'-deoxyadenosine + formate + L-methionine + 3 H(+) [RHEA:24840]
Member: thiazole synthase (EC 2.8.1.10). Genes: thiG (UU7_10615, I4VZU4)
  [ThiS sulfur-carrier protein]-C-terminal-Gly-aminoethanethioate + 2-iminoacetate + 1-deoxy-D-xylulose 5-phosphate = [ThiS sulfur-carrier protein]-C-terminal Gly-Gly + 2-[(2R,5Z)-2-carboxy-4-methylthiazol-5(2H)-ylidene]ethyl phosphate + 2 H2O + H(+) [RHEA:26297]
Other members. Genes: UU7_10630 (I4VZU7)
